AMP biosynthesis via de novo pathway in Bacteroides faecichinchillae

Class: Purine metabolism. Proteins placed by automatic annotation (unreviewed entries).

Sub-pathway: AMP from IMP
Step 1 of 2: adenylosuccinate synthase (EC 6.3.4.4). Genes: purA (SAMN05444349_13813, A0A1M5ET84)
  IMP + L-aspartate + GTP = N(6)-(1,2-dicarboxyethyl)-AMP + GDP + phosphate + 2 H(+) [RHEA:15753]
Step 2 of 2: adenylosuccinate lyase (EC 4.3.2.2). Genes: SAMN05444349_11680 (A0A1M5AVK2)
  (2S)-2-[5-amino-1-(5-phospho-beta-D-ribosyl)imidazole-4-carboxamido]succinate = 5-amino-1-(5-phospho-beta-D-ribosyl)imidazole-4-carboxamide + fumarate [RHEA:23920]
  N(6)-(1,2-dicarboxyethyl)-AMP = fumarate + AMP [RHEA:16853]
